MapMan bin: Redox homeostasis > low-molecular-weight scavengers > ascorbate biosynthesis > L-galactose dehydrogenase
Species: Galdieria sulphuraria
Database: MapMan bin assignment (Mercator4 X4, Ensembl Plants 39)
Identifier: 10.3.1.7
Parent bin: Redox homeostasis > low-molecular-weight scavengers > ascorbate biosynthesis

Genes assigned to this bin (1):
- Gasu_19730 (D-threo-aldose 1-dehydrogenase)
